Benzoate degradation in Gloeocapsa sp. PCC 7428
Subsystem of Path2Models BMID000000142533, a genome-scale metabolic model of Gloeocapsa sp. PCC 7428. It holds 2 reactions and 2 genes.
The model assigns no subsystems; reactions are grouped by the KEGG pathway of their KEGG reaction, so a group may be only a fragment of its pathway. Arrows are two-way because the pipeline did not curate directions.

- H(+) + NADH(2-) + benzene + dioxygen <=> cis-1,2-dihydrobenzene-1,2-diol + NAD(+) in the intracellular. benzene,NADH:oxygene 1,2-oxidoreductase (EC 1.14.12.3), encoded by Glo7428_2182.
- diphosphate(3-) + AMP + benzoyl-CoA <=> CoA + benzoate + ATP in the intracellular. benzoate:CoA ligase (AMP-forming) (EC 6.2.1.25), encoded by Glo7428_4818.